A KEGG organism pathway
Organism: Ketogulonicigenium vulgare Y25 (Prokaryotes > Bacteria > Alphaproteobacteria > Ketogulonicigenium)
Derived from the reference map by orthology, which does not show that the pathway is active here.

[Genes]
  EIO_1733: decarboxylase, pyridoxal-dependent [K01581; EC 4.1.1.17]
  petA (EIO_2827): ubiquinol-cytochrome c reductase, iron-sulfur subunit [K00411; EC 7.1.1.8]

This pathway is Efferocytosis - Ketogulonicigenium vulgare Y25.
KEGG pathway kvu04148
Class: Cellular Processes > Transport and catabolism
